Methylophilus_sp__Leaf414_SEED_model (roschlec/phdproject): Isoquinoline alkaloid biosynthesis
Organism: Methylophilus sp. Leaf414
3 reactions and 1 gene.
The model file names no subsystems; reactions are grouped by the subsystem or pathway that their identifiers have in BiGG, VMH, KEGG or MetaCyc, so a group may be only a fragment of its pathway.

reaction | equation | compartment | EC | gene rule | PMID
rxn02642_c0: (S)-Tetrahydrocolumbamine:oxigen oxidoreductase | 2 O2 + H+ + Isocorypalmine <=> 2 H2O2 + Columbamine | cytosol_0 | 1.3.3.8 | fig|6666666.367529.peg.1822 | -
rxn13952_c0: tetrahydropalmatine:oxygen oxidoreductase | 2 O2 + H+ + Tetrahydropalmatine <=> 2 H2O2 + Palmatine | cytosol_0 | 1.3.3.8 | fig|6666666.367529.peg.1822 | -
rxn02067_c0: (S)-Tetrahydroberberine:oxigen oxidoreductase | 2 O2 + H+ + (S)-Canadine <=> 2 H2O2 + Berberine | cytosol_0 | 1.3.3.8 | fig|6666666.367529.peg.1822 | -